Organism: Sediminicoccus rosea KRV36, genome GCF_023243115.1 (Alphaproteobacteria); 10 of 11 orthologous groups of one pathway present.

- PrsA, Phosphoribosylpyrophosphate synthetase (COG0462; EC 2.7.6.1): LHU95_RS11390 (WP_248711476.1, 310 aa)
  D-ribose 5-phosphate + ATP = 5-phospho-alpha-D-ribose 1-diphosphate + AMP + H(+)
- HisG, ATP phosphoribosyltransferase (COG0040; EC 2.4.2.17): LHU95_RS13145 (WP_248707416.1, 227 aa)
  1-(5-phospho-beta-D-ribosyl)-ATP + diphosphate = 5-phospho-alpha-D-ribose 1-diphosphate + ATP
- HisI2, Phosphoribosyl-ATP pyrophosphohydrolase (COG0140; EC 3.6.1.31): LHU95_RS00270 (WP_248709388.1, 192 aa)
  1-(5-phospho-beta-D-ribosyl)-ATP + H2O = 1-(5-phospho-beta-D-ribosyl)-5'-AMP + diphosphate + H(+)
- HisI1, Phosphoribosyl-AMP cyclohydrolase (COG0139; EC 3.5.4.19): LHU95_RS13755 (WP_248711558.1, 134 aa)
  1-(5-phospho-beta-D-ribosyl)-5'-AMP + H2O = 1-(5-phospho-beta-D-ribosyl)-5-[(5-phospho-beta-D-ribosylamino)methylideneamino]imidazole-4-carboxamide
- HisA, Phosphoribosylformimino-5-aminoimidazole carboxamide ribonucleotide (ProFAR) isomerase (COG0106; EC 5.3.1.16): LHU95_RS00255 (WP_248709385.1, 244 aa)
  1-(5-phospho-beta-D-ribosyl)-5-[(5-phospho-beta-D-ribosylamino)methylideneamino]imidazole-4-carboxamide = 5-[(5-phospho-1-deoxy-D-ribulos-1-ylimino)methylamino]-1-(5-phospho-beta-D-ribosyl)imidazole-4-carboxamide
- HisF, Imidazole glycerol-phosphate, synthase subunit (COG0107; EC 4.3.2.10): LHU95_RS00265 (WP_248709387.1, 256 aa)
  5-[(5-phospho-1-deoxy-D-ribulos-1-ylimino)methylamino]-1-(5-phospho-beta-D-ribosyl)imidazole-4-carboxamide + L-glutamine = D-erythro-1-(imidazol-4-yl)glycerol 3-phosphate + 5-amino-1-(5-phospho-beta-D-ribosyl)imidazole-4-carboxamide + L-glutamate + H(+)
- HisH, Imidazole glycerol-phosphate synthase, glutamine amidotransferase subunit (COG0118; EC 4.3.2.10): LHU95_RS00245 (WP_248709383.1, 216 aa)
  5-[(5-phospho-1-deoxy-D-ribulos-1-ylimino)methylamino]-1-(5-phospho-beta-D-ribosyl)imidazole-4-carboxamide + L-glutamine = D-erythro-1-(imidazol-4-yl)glycerol 3-phosphate + 5-amino-1-(5-phospho-beta-D-ribosyl)imidazole-4-carboxamide + L-glutamate + H(+)
- HisB2, Imidazole glycerol-phosphate dehydratase (COG0131; EC 4.2.1.19): LHU95_RS00235 (WP_248709381.1, 207 aa)
  D-erythro-1-(imidazol-4-yl)glycerol 3-phosphate = 3-(imidazol-4-yl)-2-oxopropyl phosphate + H2O
- HisB1/GmhB, Histidinol phosphatase, HAD superfamily (COG0241; EC 3.1.3.15): LHU95_RS00230 (WP_248709380.1, 173 aa)
  L-histidinol phosphate + H2O = L-histidinol + phosphate
- HisD, Histidinol dehydrogenase (COG0141; EC 1.1.1.23): LHU95_RS13150 (WP_248707417.1, 428 aa), LHU95_RS15370 (WP_248707837.1, 437 aa)
  L-histidinol + 2 NAD(+) + H2O = L-histidine + 2 NADH + 3 H(+)
Not found in this genome: HIS2 (COG1387)

Pathway or system: Histidine biosynthesis.
